AGORA2 Pseudomonas putida DLL E4: Glycine, serine, alanine, and threonine metabolism
Organism: Pseudomonas putida DLL E4
23 reactions and 46 genes.
Reactions are grouped by the subsystem they have in other AGORA2 strains.

- L-aspartate + ATP -> 4-Phospho-L-aspartate + ADP in the cytoplasm. aspartate kinase, irreversible, encoded by Pseudomonas_putida_DLL_E4__.RAST.CDS.4490.
- L-Aspartate 4-semialdehyde + NADP+ + phosphate <-> 4-Phospho-L-aspartate + H+ + NADPH in the cytoplasm. aspartate-semialdehyde dehydrogenase (EC 1.2.1.11), encoded by Pseudomonas_putida_DLL_E4__.RAST.CDS.1953 or Pseudomonas_putida_DLL_E4__.RAST.CDS.4766.
- Choline sulfate + H2O -> Choline + H+ + sulfate in the cytoplasm. Choline sulfate sulfohydrolase (EC 3.1.6.6), encoded by Pseudomonas_putida_DLL_E4__.RAST.CDS.53.
- Choline + NAD+ -> betaine aldehyde + H+ + NADH in the cytoplasm. choline dehydrogenase (EC 1.1.1.-, 1.1.1.1), encoded by Pseudomonas_putida_DLL_E4__.RAST.CDS.5587.
- betaine aldehyde + H2O + NAD+ -> glycine betaine + 2 H+ + NADH in the cytoplasm. betaine-aldehyde dehydrogenase (EC 1.2.1.8), encoded by Pseudomonas_putida_DLL_E4__.RAST.CDS.5586.
- betaine aldehyde + H2O + NADP+ -> glycine betaine + 2 H+ + NADPH in the cytoplasm. betaine-aldehyde dehydrogenase (EC 1.2.1.8), encoded by Pseudomonas_putida_DLL_E4__.RAST.CDS.5586.
- H+ + 3-hydroxypyruvate + NADH <-> D-glycerate + NAD+ in the cytoplasm. glycerate dehydrogenase (EC 1.1.1.29), encoded by Pseudomonas_putida_DLL_E4__.RAST.CDS.5084.
- H+ + 3-hydroxypyruvate + NADPH <-> D-glycerate + NADP+ in the cytoplasm. Glycerate dehydrogenase (NADP) (EC 1.1.1.79, 1.1.1.81), encoded by Pseudomonas_putida_DLL_E4__.RAST.CDS.5084.
- L-homoserine + NAD+ <-> L-Aspartate 4-semialdehyde + H+ + NADH in the cytoplasm. homoserine dehydrogenase (NADH) (EC 1.1.1.3), encoded by Pseudomonas_putida_DLL_E4__.RAST.CDS.1462 or Pseudomonas_putida_DLL_E4__.RAST.CDS.691 or Pseudomonas_putida_DLL_E4__.RAST.CDS.1113.
- L-homoserine + NADP+ <-> L-Aspartate 4-semialdehyde + H+ + NADPH in the cytoplasm. homoserine dehydrogenase (NADPH) (EC 1.1.1.3), encoded by Pseudomonas_putida_DLL_E4__.RAST.CDS.1113 or Pseudomonas_putida_DLL_E4__.RAST.CDS.691 or Pseudomonas_putida_DLL_E4__.RAST.CDS.1462.
- ATP + L-homoserine -> ADP + H+ + O-phosphonato-L-homoserine(2-) in the cytoplasm. homoserine kinase (EC 2.7.1.39), encoded by Pseudomonas_putida_DLL_E4__.RAST.CDS.97.
- H2O + O-phosphonato-L-homoserine(2-) -> phosphate + L-threonine in the cytoplasm. Threonine Synthase (EC 4.2.3.1), encoded by Pseudomonas_putida_DLL_E4__.RAST.CDS.688 or Pseudomonas_putida_DLL_E4__.RAST.CDS.1463 or Pseudomonas_putida_DLL_E4__.RAST.CDS.1114.
- L-threonine <-> Acetaldehyde + Glycine in the cytoplasm. Threonine Aldolase (EC 4.1.2.5), encoded by Pseudomonas_putida_DLL_E4__.RAST.CDS.324.
- Glycine + H+ + Lipoylprotein -> S-Aminomethyldihydrolipoylprotein + CO2 in the cytoplasm. glycine-cleavage complex (EC 1.4.4.2), encoded by Pseudomonas_putida_DLL_E4__.RAST.CDS.5730 or Pseudomonas_putida_DLL_E4__.RAST.CDS.1017.
- S-Aminomethyldihydrolipoylprotein + 5,6,7,8-Tetrahydrofolate -> Dihydrolipolprotein + 5,10-Methylenetetrahydrofolate + Ammonium in the cytoplasm. glycine cleavage complex (EC 2.1.2.10), encoded by (Pseudomonas_putida_DLL_E4__.RAST.CDS.1018 or Pseudomonas_putida_DLL_E4__.RAST.CDS.5864 or Pseudomonas_putida_DLL_E4__.RAST.CDS.5732) and (Pseudomonas_putida_DLL_E4__.RAST.CDS.5865 or Pseudomonas_putida_DLL_E4__.RAST.CDS.5733 or Pseudomonas_putida_DLL_E4__.RAST.CDS.1015).
- Dihydrolipolprotein + NAD+ -> H+ + Lipoylprotein + NADH in the cytoplasm. glycine-cleavage complex (EC 1.8.1.4), encoded by Pseudomonas_putida_DLL_E4__.RAST.CDS.6106 or ((Pseudomonas_putida_DLL_E4__.RAST.CDS.5730 or Pseudomonas_putida_DLL_E4__.RAST.CDS.1017) and (Pseudomonas_putida_DLL_E4__.RAST.CDS.5864 or Pseudomonas_putida_DLL_E4__.RAST.CDS.5732 or Pseudomonas_putida_DLL_E4__.RAST.CDS.1018)) or (unknown gene and (Pseudomonas_putida_DLL_E4__.RAST.CDS.5864 or Pseudomonas_putida_DLL_E4__.RAST.CDS.5732 or Pseudomonas_putida_DLL_E4__.RAST.CDS.1018) and unknown gene).
- L-serine + 5,6,7,8-Tetrahydrofolate <-> Glycine + H2O + 5,10-Methylenetetrahydrofolate in the cytoplasm. Glycine Hydroxymethyltransferase, Reversible (EC 2.1.2.1), encoded by Pseudomonas_putida_DLL_E4__.RAST.CDS.695 or Pseudomonas_putida_DLL_E4__.RAST.CDS.326.
- L-threonine -> 2-Oxobutanoate + Ammonium in the cytoplasm. L-Threonine Deaminase (EC 4.3.1.19), encoded by Pseudomonas_putida_DLL_E4__.RAST.CDS.1229 or Pseudomonas_putida_DLL_E4__.RAST.CDS.749 or Pseudomonas_putida_DLL_E4__.RAST.CDS.3350 or Pseudomonas_putida_DLL_E4__.RAST.CDS.5677.
- 3-Phospho-D-glycerate + NAD+ <-> 3-phosphonatooxypyruvate(3-) + H+ + NADH in the cytoplasm. 3-Phospho-D-glycerateNAD+ 2-oxidoreductase (EC 1.1.1.95), encoded by Pseudomonas_putida_DLL_E4__.RAST.CDS.2125 or Pseudomonas_putida_DLL_E4__.RAST.CDS.4384 or Pseudomonas_putida_DLL_E4__.RAST.CDS.5684 or Pseudomonas_putida_DLL_E4__.RAST.CDS.4637 or Pseudomonas_putida_DLL_E4__.RAST.CDS.2801.
- 3-phosphonatooxypyruvate(3-) + L-glutamate -> 2-Oxoglutarate + O-Phospho-L-serine in the cytoplasm. Phosphoserine Transaminase (EC 2.6.1.52), encoded by Pseudomonas_putida_DLL_E4__.RAST.CDS.1774.
- H2O + O-Phospho-L-serine -> phosphate + L-serine in the cytoplasm. Phosphoserine Phosphatase (L-Serine) (EC 3.1.3.3), encoded by Pseudomonas_putida_DLL_E4__.RAST.CDS.1340 or Pseudomonas_putida_DLL_E4__.RAST.CDS.1727 or Pseudomonas_putida_DLL_E4__.RAST.CDS.5675 or Pseudomonas_putida_DLL_E4__.RAST.CDS.5657 or Pseudomonas_putida_DLL_E4__.RAST.CDS.5426.
- H2O + O2 + Sarcosine -> formaldehyde + Glycine + Hydrogen peroxide in the cytoplasm. sarcosine oxidase (EC 1.5.3.1), encoded by (Pseudomonas_putida_DLL_E4__.RAST.CDS.329 or Pseudomonas_putida_DLL_E4__.RAST.CDS.3896) and (Pseudomonas_putida_DLL_E4__.RAST.CDS.3894 or Pseudomonas_putida_DLL_E4__.RAST.CDS.327).
- D-serine -> Ammonium + Pyruvate in the cytoplasm. d_Serine deaminase (EC 4.3.1.18), encoded by Pseudomonas_putida_DLL_E4__.RAST.CDS.3630.

Genes: Pseudomonas_putida_DLL_E4__.RAST.CDS.1953, Pseudomonas_putida_DLL_E4__.RAST.CDS.4766, Pseudomonas_putida_DLL_E4__.RAST.CDS.4490, Pseudomonas_putida_DLL_E4__.RAST.CDS.5586, Pseudomonas_putida_DLL_E4__.RAST.CDS.5587, Pseudomonas_putida_DLL_E4__.RAST.CDS.53, Pseudomonas_putida_DLL_E4__.RAST.CDS.5730, Pseudomonas_putida_DLL_E4__.RAST.CDS.1017, Pseudomonas_putida_DLL_E4__.RAST.CDS.1018, Pseudomonas_putida_DLL_E4__.RAST.CDS.5864, Pseudomonas_putida_DLL_E4__.RAST.CDS.5732, Pseudomonas_putida_DLL_E4__.RAST.CDS.5865, Pseudomonas_putida_DLL_E4__.RAST.CDS.5733, Pseudomonas_putida_DLL_E4__.RAST.CDS.1015, Pseudomonas_putida_DLL_E4__.RAST.CDS.6106, Pseudomonas_putida_DLL_E4__.RAST.CDS.695, Pseudomonas_putida_DLL_E4__.RAST.CDS.326, Pseudomonas_putida_DLL_E4__.RAST.CDS.5084, Pseudomonas_putida_DLL_E4__.RAST.CDS.1462, Pseudomonas_putida_DLL_E4__.RAST.CDS.691, Pseudomonas_putida_DLL_E4__.RAST.CDS.1113, Pseudomonas_putida_DLL_E4__.RAST.CDS.97, Pseudomonas_putida_DLL_E4__.RAST.CDS.2125, Pseudomonas_putida_DLL_E4__.RAST.CDS.4384, Pseudomonas_putida_DLL_E4__.RAST.CDS.5684, Pseudomonas_putida_DLL_E4__.RAST.CDS.4637, Pseudomonas_putida_DLL_E4__.RAST.CDS.2801, Pseudomonas_putida_DLL_E4__.RAST.CDS.1774, Pseudomonas_putida_DLL_E4__.RAST.CDS.1340, Pseudomonas_putida_DLL_E4__.RAST.CDS.1727, Pseudomonas_putida_DLL_E4__.RAST.CDS.5675, Pseudomonas_putida_DLL_E4__.RAST.CDS.5657, Pseudomonas_putida_DLL_E4__.RAST.CDS.5426, Pseudomonas_putida_DLL_E4__.RAST.CDS.329, Pseudomonas_putida_DLL_E4__.RAST.CDS.3896, Pseudomonas_putida_DLL_E4__.RAST.CDS.3894, Pseudomonas_putida_DLL_E4__.RAST.CDS.327, Pseudomonas_putida_DLL_E4__.RAST.CDS.3630, Pseudomonas_putida_DLL_E4__.RAST.CDS.324, Pseudomonas_putida_DLL_E4__.RAST.CDS.1229, Pseudomonas_putida_DLL_E4__.RAST.CDS.749, Pseudomonas_putida_DLL_E4__.RAST.CDS.3350, Pseudomonas_putida_DLL_E4__.RAST.CDS.5677, Pseudomonas_putida_DLL_E4__.RAST.CDS.688, Pseudomonas_putida_DLL_E4__.RAST.CDS.1463, Pseudomonas_putida_DLL_E4__.RAST.CDS.1114